Organism: Desulfotruncus arcticus DSM 17038. Proteins placed by automatic annotation (unreviewed entries).

Sub-pathway: 1,4-dihydroxy-2-naphthoate from chorismate
Step 6 of 7: 1,4-dihydroxy-2-naphthoyl-CoA synthase (EC 4.1.3.36). Genes: menB (SAMN05660649_02753, A0A1I2UUI5)
  2-succinylbenzoyl-CoA + H(+) = 1,4-dihydroxy-2-naphthoyl-CoA + H2O [RHEA:26562]

Pathway: 1,4-dihydroxy-2-naphthoate biosynthesis (quinol/quinone metabolism) in Desulfotruncus arcticus DSM 17038.
